A KEGG organism pathway
Organism: Planktomarina temperata (Prokaryotes > Bacteria > Alphaproteobacteria > Planktomarina)
Genes are placed on KEGG's reference pathway by orthology. The organism may not use every step.

## Reaction sequence 1
1. L-Glutamate => L-Glutamyl 5-phosphate. ATP + L-Glutamate <=> ADP + L-Glutamyl 5-phosphate (R00239, EC 2.7.2.11). Catalysed by glutamate 5-kinase: proB (RCA23_c12770).
2. L-Glutamyl 5-phosphate => L-Glutamate 5-semialdehyde. L-Glutamate 5-semialdehyde + Orthophosphate + NADP+ <=> L-Glutamyl 5-phosphate + NADPH + H+ (R03313, EC 1.2.1.41). Catalysed by glutamate-5-semialdehyde dehydrogenase: proA (RCA23_c12780).
3. L-Glutamate 5-semialdehyde <=> (S)-1-Pyrroline-5-carboxylate. L-Glutamate 5-semialdehyde <=> (S)-1-Pyrroline-5-carboxylate + H2O (R03314). Non-enzymatic.
4. (S)-1-Pyrroline-5-carboxylate <=> L-Proline. L-Proline + NADP+ <=> (S)-1-Pyrroline-5-carboxylate + NADPH + H+ (R01251, EC 1.5.1.2). Catalysed by pyrroline-5-carboxylate reductase: proC (RCA23_c20580).

## Reaction sequence 2
1. L-Proline => (S)-1-Pyrroline-5-carboxylate. L-Proline + Quinone <=> (S)-1-Pyrroline-5-carboxylate + Hydroquinone (R01253, EC 1.5.5.2). Catalysed by RHH-type transcriptional regulator, proline utilization regulon repressor / proline dehydrogenase / delta 1-pyrroline-5-carboxylate dehydrogenase: putA (RCA23_c24420).
2. (S)-1-Pyrroline-5-carboxylate <=> L-Glutamate 5-semialdehyde. L-Glutamate 5-semialdehyde <=> (S)-1-Pyrroline-5-carboxylate + H2O (R03314). Non-enzymatic.
3. L-Glutamate 5-semialdehyde => L-Glutamate. L-Glutamate 5-semialdehyde + NADP+ + H2O <=> L-Glutamate + NADPH + H+ (R13148, EC 1.2.1.88). Catalysed by RHH-type transcriptional regulator, proline utilization regulon repressor / proline dehydrogenase / delta 1-pyrroline-5-carboxylate dehydrogenase: putA.

## Reaction sequence 3 (genes listed for only part of it)
1. Putrescine => gamma-L-Glutamylputrescine. Reaction R07414. No gene is listed for this step.
2. gamma-L-Glutamylputrescine => gamma-Glutamyl-gamma-aminobutyraldehyde. gamma-L-Glutamylputrescine + H2O + Oxygen <=> gamma-Glutamyl-gamma-aminobutyraldehyde + Ammonia + Hydrogen peroxide (R07415, EC 1.4.3.-). Catalysed by gamma-glutamylputrescine oxidase: puuB2 (RCA23_c27840).
3. gamma-Glutamyl-gamma-aminobutyraldehyde => 4-(L-gamma-Glutamylamino)butanoate. gamma-Glutamyl-gamma-aminobutyraldehyde + NAD+ + H2O <=> 4-(L-gamma-Glutamylamino)butanoate + NADH + H+ (R07417, EC 1.2.1.99). Catalysed by 4-(gamma-glutamylamino)butanal dehydrogenase: RCA23_c04860, puuC (RCA23_c26350). Alternatively: gamma-Glutamyl-gamma-aminobutyraldehyde + NADP+ + H2O <=> 4-(L-gamma-Glutamylamino)butanoate + NADPH + H+ (R07418, EC 1.2.1.99). Catalysed by 4-(gamma-glutamylamino)butanal dehydrogenase: RCA23_c04860, puuC.
4. 4-(L-gamma-Glutamylamino)butanoate => 4-Aminobutanoate. Reaction R07419. No gene is listed for this step.

## Further reactions
  Agmatine => Putrescine. Agmatine + H2O <=> Putrescine + Urea (R01157, EC 3.5.3.11). Catalysed by agmatinase: speB2 (RCA23_c17900), RCA23_c27160.
  N4-Acetylaminobutanal => 4-Acetamidobutanoate. N4-Acetylaminobutanal + NAD+ + H2O <=> 4-Acetamidobutanoate + NADH + H+ (R05050, EC 1.2.1.3). Catalysed by aldehyde dehydrogenase (NAD+): RCA23_c01310, aldA (RCA23_c07410), RCA23_c25300, RCA23_c28920.
  L-Arginine <=> Guanidinoacetate. L-Arginine + Glycine <=> L-Ornithine + Guanidinoacetate (R00565, EC 2.1.4.1). Catalysed by glycine amidinotransferase: RCA23_c30240.
  (S)-1-Pyrroline-5-carboxylate <=> L-Proline. L-Proline + NAD+ <=> (S)-1-Pyrroline-5-carboxylate + NADH + H+ (R01248, EC 1.5.1.2). Catalysed by pyrroline-5-carboxylate reductase: proC.
  L-Arginine => L-Ornithine. L-Arginine + H2O <=> L-Ornithine + Urea (R00551, EC 3.5.3.1). Catalysed by arginase: arcA (RCA23_c24400).
  4-Guanidinobutanamide => 4-Guanidinobutanoate. 4-Guanidinobutanamide + H2O <=> 4-Guanidinobutanoate + Ammonia (R03180, EC 3.5.1.4). Catalysed by amidase: RCA23_c06870, RCA23_c07430, RCA23_c30040.
  4-Guanidinobutanoate <=> 4-Aminobutanoate. 4-Guanidinobutanoate + H2O <=> 4-Aminobutanoate + Urea (R01990, EC 3.5.3.7). Catalysed by guanidinobutyrase: speB1 (RCA23_c17880).
  4-Aminobutanoate => 4-Guanidinobutanoate. L-Arginine + 4-Aminobutanoate <=> L-Ornithine + 4-Guanidinobutanoate (R01989, EC 2.1.4.1). Catalysed by glycine amidinotransferase: RCA23_c30240.
  L-Arginine => 5-Guanidino-2-oxopentanoate. L-Arginine + Pyruvate <=> 5-Guanidino-2-oxopentanoate + L-Alanine (R08197, EC 2.6.1.84). Catalysed by arginine:pyruvate transaminase: aspC3 (RCA23_c16670).
  5-Guanidino-2-oxopentanoate => 4-Guanidinobutanal. 5-Guanidino-2-oxopentanoate <=> 4-Guanidinobutanal + CO2 (R03178, EC 4.1.1.75). Catalysed by 5-guanidino-2-oxopentanoate decarboxylase: RCA23_c27460.
  Agmatine => N-Carbamoylputrescine. Agmatine + H2O <=> N-Carbamoylputrescine + Ammonia (R01416, EC 3.5.3.12). Catalysed by agmatine deiminase: RCA23_c00710.
  4-Aminobutyraldehyde => 4-Aminobutanoate. 4-Aminobutyraldehyde + NADP+ + H2O <=> 4-Aminobutanoate + NADPH + H+ (R01986, EC 1.2.1.3). Catalysed by aldehyde dehydrogenase (NAD+): RCA23_c01310, aldA, RCA23_c25300, RCA23_c28920.
  4-Aminobutyraldehyde => 4-Aminobutanoate. 4-Aminobutyraldehyde + NAD+ + H2O <=> 4-Aminobutanoate + NADH + H+ (R02549, EC 1.2.1.3). Catalysed by aldehyde dehydrogenase (NAD+): RCA23_c01310, aldA, RCA23_c25300, RCA23_c28920.
  Creatine => Urea + Sarcosine. Creatine + H2O <=> Sarcosine + Urea (R01566, EC 3.5.3.3). Catalysed by creatinase: RCA23_c24450.
  N-Methylhydantoin <=> N-Carbamoylsarcosine. ATP + N-Methylhydantoin + 2 H2O <=> ADP + Orthophosphate + N-Carbamoylsarcosine (R03187, EC 3.5.2.14). Catalysed by N-methylhydantoinase A: hyuA1 (RCA23_c08540), hyuA2 (RCA23_c18780); N-methylhydantoinase B: hyuB1 (RCA23_c08550), hyuB2 (RCA23_c18790).
  L-Glutamate 5-semialdehyde => L-Glutamate. L-Glutamate 5-semialdehyde + NAD+ + H2O <=> L-Glutamate + NADH + H+ (R00245, EC 1.2.1.88). Catalysed by RHH-type transcriptional regulator, proline utilization regulon repressor / proline dehydrogenase / delta 1-pyrroline-5-carboxylate dehydrogenase: putA.
  (S)-1-Pyrroline-5-carboxylate => L-Glutamate. (S)-1-Pyrroline-5-carboxylate + NAD+ + 2 H2O <=> L-Glutamate + NADH + H+ (R00707, EC 1.2.1.88). Catalysed by RHH-type transcriptional regulator, proline utilization regulon repressor / proline dehydrogenase / delta 1-pyrroline-5-carboxylate dehydrogenase: putA.
  L-1-Pyrroline-3-hydroxy-5-carboxylate => Hydroxyproline. Hydroxyproline + NAD+ <=> L-1-Pyrroline-3-hydroxy-5-carboxylate + NADH + H+ (R03291, EC 1.5.1.2). Catalysed by pyrroline-5-carboxylate reductase: proC.
  L-1-Pyrroline-3-hydroxy-5-carboxylate => Hydroxyproline. Hydroxyproline + NADP+ <=> L-1-Pyrroline-3-hydroxy-5-carboxylate + NADPH + H+ (R03293, EC 1.5.1.2). Catalysed by pyrroline-5-carboxylate reductase: proC.
  L-4-Hydroxyglutamate semialdehyde => L-erythro-4-Hydroxyglutamate. L-erythro-4-Hydroxyglutamate + NADH + H+ <=> L-4-Hydroxyglutamate semialdehyde + NAD+ + H2O (R05051, EC 1.2.1.88). Catalysed by RHH-type transcriptional regulator, proline utilization regulon repressor / proline dehydrogenase / delta 1-pyrroline-5-carboxylate dehydrogenase: putA.
  L-erythro-4-Hydroxyglutamate => (4R)-4-Hydroxy-2-oxoglutarate. L-erythro-4-Hydroxyglutamate + 2-Oxoglutarate <=> (4R)-4-Hydroxy-2-oxoglutarate + L-Glutamate (R05052, EC 2.6.1.1). Catalysed by aspartate aminotransferase: aatA (RCA23_c28020); aspartate aminotransferase: tyrB (RCA23_c03550).
  L-erythro-4-Hydroxyglutamate => (4R)-4-Hydroxy-2-oxoglutarate. D-Aspartate + (4R)-4-Hydroxy-2-oxoglutarate <=> Oxaloacetate + L-erythro-4-Hydroxyglutamate (R05053, EC 2.6.1.21). Catalysed by D-alanine transaminase: dat (RCA23_c06010).
  L-1-Pyrroline-3-hydroxy-5-carboxylate => L-erythro-4-Hydroxyglutamate. L-1-Pyrroline-3-hydroxy-5-carboxylate + NAD+ + 2 H2O <=> L-erythro-4-Hydroxyglutamate + NADH + H+ (R04444, EC 1.2.1.88). Catalysed by RHH-type transcriptional regulator, proline utilization regulon repressor / proline dehydrogenase / delta 1-pyrroline-5-carboxylate dehydrogenase: putA.
  L-1-Pyrroline-3-hydroxy-5-carboxylate => L-erythro-4-Hydroxyglutamate. L-1-Pyrroline-3-hydroxy-5-carboxylate + NADP+ + 2 H2O <=> L-erythro-4-Hydroxyglutamate + NADPH + H+ (R04445, EC 1.2.1.88). Catalysed by RHH-type transcriptional regulator, proline utilization regulon repressor / proline dehydrogenase / delta 1-pyrroline-5-carboxylate dehydrogenase: putA.
  L-Ornithine <=> L-Proline. L-Ornithine <=> L-Proline + Ammonia (R00671, EC 4.3.1.12). Catalysed by ornithine cyclodeaminase: arcB (RCA23_c24410).
  Peptide => L-Proline. Peptide + H2O <=> L-Proline + Peptide (R00135, EC 3.4.11.5). Catalysed by proline iminopeptidase: pip (RCA23_c30830).

The pathway described above: Arginine and proline metabolism - Planktomarina temperata
KEGG pathway ptp00330
Class: Metabolism > Amino acid metabolism

## Modules complete in this genome
  Proline biosynthesis, glutamate => proline (M00015)
  Proline degradation, proline => glutamate (M00970)
